Carbohydrate-active enzymes of one genome, by CAZy family (locus or protein name [GenBank protein]).
Glycoside Hydrolases (GH) in 33 proteins; GlycosylTransferases (GT) in 42 proteins; Carbohydrate Esterases (CE) in 15 proteins; Carbohydrate-Binding Modules (CBM) in 6 proteins

GH3 (2): MSJXYZ20_37660 [BFU17704.1]; MSJXYZ20_37200 (LpqI) [BFU17658.1]
GH5 (1): MSJXYZ20_28170 [BFU16755.1]
GH6 (1): MSJXYZ20_00620 [BFU14000.1]
GH12 (1): MSJXYZ20_08390 (fragment) [BFU14777.1]
GH13 (4): MSJXYZ20_21480 (TreY) [BFU16086.1]; MSJXYZ20_01340 (TreS) [BFU14072.1]; MSJXYZ20_27630 [BFU16701.1]; MSJXYZ20_10920 (GlgE) [BFU15030.1]
GH15 (1): MSJXYZ20_13490 [BFU15287.1]
GH16 (3): MSJXYZ20_10220 [BFU14960.1]; MSJXYZ20_18060 [BFU15744.1]; MSJXYZ20_36540 [BFU17592.1]
GH38 (1): MSJXYZ20_32720 [BFU17210.1]
GH57 (1): MSJXYZ20_11960 [BFU15134.1]
GH64 (1): MSJXYZ20_10210 [BFU14959.1]
GH65 (2): MSJXYZ20_15190 (Otsb_1) (fragment) [BFU15457.1]; MSJXYZ20_31200 [BFU17058.1]
GH76 (1): MSJXYZ20_35840 [BFU17522.1]
GH77 (1): MSJXYZ20_19350 (MalQ) [BFU15873.1]
GH92 (1): MSJXYZ20_33310 [BFU17269.1]
GH176 (1): MSJXYZ20_06230 [BFU14561.1]
GH183 (2): MSJXYZ20_01710 [BFU14109.1]; MSJXYZ20_06520 [BFU14590.1]
GHnc (5): MSJXYZ20_39720 [BFU17910.1]; MSJXYZ20_11370 [BFU15075.1]; MSJXYZ20_09750 [BFU14913.1]; MSJXYZ20_07700 [BFU14708.1]; MSJXYZ20_13070 (RpfE) [BFU15245.1]
GT1 (3): MSJXYZ20_25830 [BFU16521.1]; MSJXYZ20_21940 [BFU16132.1]; MSJXYZ20_12580 [BFU15196.1]
GT2 (13): MSJXYZ20_02590 [BFU14197.1]; MSJXYZ20_31210 [BFU17059.1]; MSJXYZ20_32350 (MftF) [BFU17173.1]; MSJXYZ20_21770 [BFU16115.1]; MSJXYZ20_38680 (Glft1) [BFU17806.1]; MSJXYZ20_24700 [BFU16408.1]; MSJXYZ20_17380 [BFU15676.1]; MSJXYZ20_33830 [BFU17321.1]; MSJXYZ20_21990 [BFU16137.1]; MSJXYZ20_05280 [BFU14466.1]; MSJXYZ20_38920 (Glft2) [BFU17830.1]; MSJXYZ20_29870 (WbbL) [BFU16925.1]; MSJXYZ20_22090 [BFU16147.1]
GT4 (8): MSJXYZ20_34370 (MshA) [BFU17375.1]; MSJXYZ20_16240 (PimB) [BFU15562.1]; MSJXYZ20_09620 (GlgA) [BFU14900.1]; MSJXYZ20_11950 [BFU15133.1]; MSJXYZ20_33640 (MgtA) [BFU17302.1]; MSJXYZ20_06220 [BFU14560.1]; MSJXYZ20_37330 [BFU17671.1]; MSJXYZ20_24650 (PimA) [BFU16403.1]
GT20 (1): MSJXYZ20_04080 (OtsA) [BFU14346.1]
GT28 (1): MSJXYZ20_16540 (MurG) [BFU15592.1]
GT35 (1): MSJXYZ20_10930 [BFU15031.1]
GT39 (1): MSJXYZ20_07480 [BFU14686.1]
GT51 (2): MSJXYZ20_02150 (Pona2) [BFU14153.1]; MSJXYZ20_00530 (Pona1) [BFU13991.1]
GT53 (3): MSJXYZ20_38790 (EmbB) [BFU17817.1]; MSJXYZ20_38760 (EmbC) [BFU17814.1]; MSJXYZ20_38780 (EmbA) [BFU17816.1]
GT81 (1): MSJXYZ20_09580 [BFU14896.1]
GT83 (1): MSJXYZ20_20890 [BFU16027.1]
GT85 (1): MSJXYZ20_38750 (AftA) [BFU17813.1]
GT87 (2): MSJXYZ20_16310 [BFU15569.1]; MSJXYZ20_09160 (fragment) [BFU14854.1]
GT89 (1): MSJXYZ20_38890 (AftB) [BFU17827.1]
GT119 (2): MSJXYZ20_16530 (FtsW) [BFU15591.1]; MSJXYZ20_00170 (RodA) [BFU13955.1]
GTnc (1): MSJXYZ20_25220 (AftC) [BFU16460.1]
CE1 (6): MSJXYZ20_38880 (Ag85A) [BFU17826.1]; MSJXYZ20_18390 (Ag85b_2) [BFU15777.1]; MSJXYZ20_01360 (Ag85C) [BFU14074.1]; MSJXYZ20_06870 (Ag85b_1) [BFU14625.1]; MSJXYZ20_38870 [BFU17825.1]; MSJXYZ20_06850 [BFU14623.1]
CE4 (1): MSJXYZ20_08490 [BFU14787.1]
CE5 (5): MSJXYZ20_18000 (fragment) [BFU15738.1]; MSJXYZ20_31640 (Cut4) (fragment) [BFU17102.1]; MSJXYZ20_31630 [BFU17101.1]; MSJXYZ20_17940 (Cfp21) [BFU15732.1]; MSJXYZ20_19570 (Cut1) [BFU15895.1]
CE9 (1): MSJXYZ20_30730 (NagA) [BFU17011.1]
CE14 (2): MSJXYZ20_09230 (MshB) [BFU14861.1]; MSJXYZ20_08320 (McA) [BFU14770.1]
CBM2 (1): MSJXYZ20_17810 [BFU15719.1]
CBM2+GH18+CBM2+GH18+CBM2+GH18 (1): MSJXYZ20_09290 [BFU14867.1]
CBM13 (1): MSJXYZ20_22990 [BFU16237.1]
CBM48+GH13 (3): MSJXYZ20_10910 (GlgB) [BFU15029.1]; MSJXYZ20_21470 (GlgX) [BFU16085.1]; MSJXYZ20_21490 (TreZ) [BFU16087.1]

Name of this entry: Mycobacterium shinjukuense MSJ-20.